Phosphatidylethanolamine biosynthesis in Kangiella sediminilitoris

Class: Phospholipid metabolism. Proteins placed by automatic annotation (unreviewed entries).

Sub-pathway: phosphatidylethanolamine from CDP-diacylglycerol
Step 2 of 2: phosphatidylserine decarboxylase (EC 4.1.1.65). Genes: psd (KS2013_1921, A0A1B3BCW9)
  a 1,2-diacyl-sn-glycero-3-phospho-L-serine + H(+) = a 1,2-diacyl-sn-glycero-3-phosphoethanolamine + CO2 [RHEA:20828]
